Protein modification > glycosylation > N-linked glycosylation > oligosaccharyl transferase (OST) complex
Brassica rapa, MapMan bin assignment (PLAZA 5.0)

Identifier: 18.1.1.5
Parent bin: Protein modification > glycosylation > N-linked glycosylation
Child terms with annotated genes: Protein modification > glycosylation > N-linked glycosylation > oligosaccharyl transferase (OST) complex > component OST1 (3); Protein modification > glycosylation > N-linked glycosylation > oligosaccharyl transferase (OST) complex > component OST2 (3); Protein modification > glycosylation > N-linked glycosylation > oligosaccharyl transferase (OST) complex > component OST3/6 (2); Protein modification > glycosylation > N-linked glycosylation > oligosaccharyl transferase (OST) complex > component OST4 (5); Protein modification > glycosylation > N-linked glycosylation > oligosaccharyl transferase (OST) complex > component DGL1 (2); Protein modification > glycosylation > N-linked glycosylation > oligosaccharyl transferase (OST) complex > component HAP6 (2); Protein modification > glycosylation > N-linked glycosylation > oligosaccharyl transferase (OST) complex > component STT3 (3)

Protein modification > glycosylation > N-linked glycosylation > oligosaccharyl transferase (OST) complex > component OST1 (3):
- BraA06t27291Z
- BraA02t08245Z
- BraA07t31732Z

Protein modification > glycosylation > N-linked glycosylation > oligosaccharyl transferase (OST) complex > component OST2 (3):
BraA05t21392Z, BraA08t32929Z, BraA09t38945Z

Protein modification > glycosylation > N-linked glycosylation > oligosaccharyl transferase (OST) complex > component OST3/6 (2):
- BraA08t35260Z
- BraA01t03198Z

Protein modification > glycosylation > N-linked glycosylation > oligosaccharyl transferase (OST) complex > component OST4 (5):
- BraA01t04125Z
- BraA03t09462Z
- BraA03t12923Z
- BraA09t36404Z
- BraA10t45347Z

Protein modification > glycosylation > N-linked glycosylation > oligosaccharyl transferase (OST) complex > component DGL1 (2):
- BraA07t29454Z
- BraA09t36632Z

Protein modification > glycosylation > N-linked glycosylation > oligosaccharyl transferase (OST) complex > component HAP6 (2):
- BraA01t01195Z
- BraA03t14340Z

Protein modification > glycosylation > N-linked glycosylation > oligosaccharyl transferase (OST) complex > component STT3 (3):
BraA03t10275Z, BraA09t38778Z, BraA10t44077Z
